FoxO signaling pathway - Salvelinus namaycush (lake trout)
KEGG pathway snh04068
Organism: Salvelinus namaycush (lake trout) (Eukaryotes > Animals > Fishes > other Teleostei)
Genes are placed on KEGG's reference pathway by orthology. The organism may not use every step.
Class: Environmental Information Processing > Signal transduction

The forkhead box O (FOXO) family of transcription factors regulates the expression of genes in cellular physiological events including apoptosis, cell-cycle control, glucose metabolism, oxidative stress resistance, and longevity. A central regulatory mechanism of FOXO proteins is phosphorylation by the serine-threonine kinase Akt/protein kinase B (Akt/PKB), downstream of phosphatidylinositol 3-kinase (PI3K), in response to insulin or several growth factors. Phosphorylation at three conserved residues results in the export of FOXO proteins from the nucleus to the cytoplasm, thereby decreasing expression of FOXO target genes. In contrast, the stress-activated c-Jun N-terminal kinase (JNK) and the energy sensing AMP-activated protein kinase (AMPK), upon oxidative and nutrient stress stimuli phosphorylate and activate FoxOs. Aside from PKB, JNK and AMPK, FOXOs are regulated by multiple players through several post-translational modifications, including phosphorylation, but also acetylation, methylation and ubiquitylation.

Interactions and regulation (reference wiring, genes placed by orthology)
Key: -> activation, -| inhibition, => induced expression, =| repressed expression, --- binding, -+- dissociation, ..> indirect effect, -/- lost interaction, ... state change.
tgfb1a group (tgfb1a, tgfb5, 120021386 [TGFB1], 120056617 [TGFB1], 120031484 [TGFB2], 120047527 [TGFB2], 120062054 [TGFB2], 120019489 [TGFB3], 120023224 [TGFB3], 120040181 [TGFB3], 120060301 [TGFB3]) -> tgfbr1b group (tgfbr1b, tgfbr2l, 120020326 [TGFBR1], 120028096 [TGFBR1], 120055556 [TGFBR1], 120022652 [TGFBR2], 120027347 [TGFBR2], 120063757 [TGFBR2])
tgfbr1b group -> smad3a/120038266 [SMAD3]
ADP -> 120020158 [STK11] group (120020158 [STK11], 120053185 [STK11], 120054759 [STK11], 120056015 [STK11])
120020158 [STK11] group -> prkaa2 group (prkaa2, 120020934 [PRKAA], 120026489 [PRKAA], 120054507 [PRKAA], 120054351 [PRKAB], 120027752 [PRKAG], 120033174 [PRKAG]); foxo3a group (foxo3a, 120019121 [FOXO3], 120024512 [FOXO3], 120062347 [FOXO4]) (phosphorylation)
prkaa2 group -> foxo3a group (phosphorylation)
AMP -> 120020158 [STK11] group
smad4b group (smad4b, 120022602 [SMAD4], 120025700 [SMAD4], 120027415 [SMAD4], 120031528 [SMAD4], 120045007 [SMAD4], 120048474 [SMAD4]) -> smad3a/120038266 [SMAD3]
mapk10 group (mapk10, 120017495 [JNK], 120017496 [JNK], 120021529 [JNK], 120025947 [JNK], 120030103 [JNK], 120046176 [JNK], 120046442 [JNK], 120048203 [JNK]) -> foxo3a group (phosphorylation)
120064966 [STK4] -> foxo3a group (phosphorylation)
nlk2 group (nlk2, 120018106 [NLK], 120033006 [NLK], 120052706 [NLK]) -| foxo3a group (phosphorylation)
120031740 [IGF1]/120049944 [IGF1] -> igf1ra/120053452 [IGF1R]
igf1ra/120053452 [IGF1R] -> irs1 group (irs1, si:ch73-335l21.1, 120043800 [IRS1], 120049688 [IRS1], si:ch211-284e13.4, 120049809 [IRS2], 120051209 [IRS2])
irs1 group -> pik3cd group (pik3cd, pik3r3b, 120018079 [PIK3CA_B_D], 120020587 [PIK3CA_B_D], 120028622 [PIK3CA_B_D], 120054876 [PIK3CA_B_D], 120055757 [PIK3CA_B_D], 120020037 [PIK3R1_2_3], 120020698 [PIK3R1_2_3], 120020967 [PIK3R1_2_3], 120025946 [PIK3R1_2_3], 120045060 [PIK3R1_2_3], 120053720 [PIK3R1_2_3], 120055170 [PIK3R1_2_3], 120055801 [PIK3R1_2_3], 120056045 [PIK3R1_2_3])
pik3cd group -> Phosphatidylinositol-3,4,5-trisphosphate
Phosphatidylinositol-3,4,5-trisphosphate -> pdpk1b group (pdpk1b, 120034442 [PDPK1], 120044548 [PDPK1], 120060883 [PDPK1])
pdpk1b group -> ikbkb group (ikbkb, 120029505 [IKBKA], 120046219 [IKBKA], 120046430 [IKBKA]); akt2 group (akt2, akt3a, 120019020 [AKT], 120021584 [AKT], 120023179 [AKT], 120023915 [AKT], 120028361 [AKT], 120033010 [AKT], 120057353 [AKT], 120060247 [AKT], 120065545 [AKT]); sgk3 group (sgk3, 120022563 [SGK1], 120027205 [SGK1], 120030978 [SGK1], 120048857 [SGK1], 120059465 [SGK2], 120061286 [SGK2], 120065542 [SGK2], 120027581 [SGK3]) (phosphorylation)
sgk3 group -| foxo3a group (phosphorylation)
akt2 group -> ikbkb group (phosphorylation)
akt2 group -| foxo3a group (phosphorylation)
ikbkb group -| foxo3a group (phosphorylation)
ikbkb group -| 120017655 [PTEN] group (120017655 [PTEN], 120030036 [PTEN], 120046138 [PTEN], 120046560 [PTEN])
120017655 [PTEN] group -| Phosphatidylinositol-3,4,5-trisphosphate (dephosphorylation)
120044421 [INS] group (120044421 [INS], 120046921 [INS], 120056420 [INS], 120062047 [INS]) -> insrb group (insrb, 120020095 [INSR], 120052701 [INSR], 120056144 [INSR])
insrb group -> irs1 group
setd7 -| foxo3a group (methylation)
L-Glutamate -> 120019327 [GRM1] group (120019327 [GRM1], 120023657 [GRM1], 120023924 [GRM1], 120059949 [GRM1])
120029827 [CSNK1E] group (120029827 [CSNK1E], 120033923 [CSNK1E], 120037868 [CSNK1E], 120045709 [CSNK1E]) -> foxo3a group (phosphorylation)
mapk12a group (mapk12a, mapk13, 120031745 [P38], 120031746 [P38], 120049930 [P38], 120049931 [P38], 120057678 [P38], 120058796 [P38], 120059107 [P38], 120060612 [P38], 120060986 [P38], 120065006 [P38], 120066420 [P38]) -> foxo3a group (phosphorylation)
120025645 [CDK2]/120065256 [CDK2] -| foxo3a group (phosphorylation)
prmt1/120033404 [PRMT1] -> foxo3a group (methylation)
120041646 [USP7]/120041668 [USP7] -| foxo3a group
foxo3a group => ccnb1 group (ccnb1, ccnp, ccnb2, ccnb3, 120025032 [CCNB1], 120026371 [CCNB1], 120021530 [CCNB3]); ccnd2a group (ccnd2a, 120025309 [CCND1], 120045999 [CCND1], 120054165 [CCND1], 120066776 [CCND1], 120032172 [CCND2], 120034023 [CCND2], 120042003 [CCND2], 120044064 [CCND2], 120049937 [CCND2]); ccng2 group (ccng2, 120026511 [CCNG2], 120055323 [CCNG2], 120063105 [CCNG2]); cdkn2; cdkn2d; 120025201 [CDKN1A]/120031937 [CDKN1A]/120049881 [CDKN1A]; 120066154 [CDKN1B]; plk2b group (plk2b, 120026259 [PLK2], 120030497 [PLK2], 120020363 [PLK3], 120055871 [PLK3], 120023837 [PLK4], 120060330 [PLK4]); gadd45ab group (gadd45ab, gadd45aa, 120020508 [GADD45], 120021704 [GADD45], 120021736 [GADD45], 120025527 [GADD45], 120026357 [GADD45], 120042825 [GADD45], 120051883 [GADD45], 120053376 [GADD45], 120054420 [GADD45], 120062802 [GADD45]); faslg group (faslg, 120046999 [TNFSF6], 120054895 [TNFSF6], 120062108 [TNFSF6]); bcl2l11/120046607 [BCL2L11]; 120028025 [TNFSF10]/120050939 [TNFSF10]; 120020561 [BCL6]/120055112 [BCL6]; 120017446 [BNIP3] group (120017446 [BNIP3], 120017664 [BNIP3], 120025991 [BNIP3], 120044211 [BNIP3]); 120047715 [ATG12]/120047771 [ATG12]; gabarapl2 group (gabarapl2, 120024728 [GABARAP], 120030414 [GABARAP], 120031328 [GABARAP], 120048698 [GABARAP], 120049618 [GABARAP], 120057363 [GABARAP]); cat/120065276 [katE]; sod2; atm; pck1/120028089 [pckA]/120051050 [pckA]; g6pc3 group (g6pc3, 120029547 [G6PC], 120029548 [G6PC], 120034367 [G6PC], 120044567 [G6PC], 120046314 [G6PC], 120046315 [G6PC], 120057860 [G6PC]); 120026456 [IL7R]/120044993 [IL7R]; 120053706 [S1PR1] group (120053706 [S1PR1], 120054658 [S1PR1], 120053396 [S1PR4], 120054434 [S1PR4]); rag1/rag2; fbxo25/fbxo32
120061877 [EGF] -> 120020248 [EGFR] group (120020248 [EGFR], 120028154 [EGFR], 120051015 [EGFR], 120055996 [EGFR])
120020248 [EGFR] group -> 120032581 [GRB2] group (120032581 [GRB2], 120033929 [GRB2], 120039012 [GRB2], 120066644 [GRB2])
120032581 [GRB2] group -> sos2/120032369 [SOS]/120065085 [SOS]
sos2/120032369 [SOS]/120065085 [SOS] -> kras group (kras, 120054020 [HRAS], 120066370 [HRAS], zgc:55558, 120054052 [KRAS])
kras group -> braf group (braf, raf1a, araf, 120061320 [RAF1], 120063367 [ARAF])
braf group -> map2k2b group (map2k2b, 120042460 [MAP2K1], 120020580 [MAP2K2], 120052438 [MAP2K2], 120054777 [MAP2K2]) (phosphorylation)
map2k2b group -> 120033084 [ERK] group (120033084 [ERK], 120037194 [ERK], 120042809 [ERK], 120052722 [ERK]) (phosphorylation)
120033084 [ERK] group -| foxo3a group (phosphorylation)

Genes
120018079: phosphatidylinositol 4,5-bisphosphate 3-kinase catalytic subunit beta isoform-like isoform X1 [K00922; EC 2.7.1.153]
120020587: phosphatidylinositol 4,5-bisphosphate 3-kinase catalytic subunit alpha isoform-like [K00922; EC 2.7.1.153]
120028622: phosphatidylinositol 4,5-bisphosphate 3-kinase catalytic subunit beta isoform-like [K00922; EC 2.7.1.153]
120054876: phosphatidylinositol 4,5-bisphosphate 3-kinase catalytic subunit alpha isoform [K00922; EC 2.7.1.153]
120055757: phosphatidylinositol 4,5-bisphosphate 3-kinase catalytic subunit alpha isoform-like [K00922; EC 2.7.1.153]
pik3cd (120058910): phosphatidylinositol 4,5-bisphosphate 3-kinase catalytic subunit delta isoform [K00922; EC 2.7.1.153]
120029547: glucose-6-phosphatase-like [K01084; EC 3.1.3.9]
120029548: glucose-6-phosphatase-like [K01084; EC 3.1.3.9]
g6pc3 (120029778): glucose-6-phosphatase 3 isoform X1 [K01084; EC 3.1.3.9]
120034367: glucose-6-phosphatase-like [K01084; EC 3.1.3.9]
120044567: glucose-6-phosphatase-like [K01084; EC 3.1.3.9]
120046314: glucose-6-phosphatase-like [K01084; EC 3.1.3.9]
120046315: glucose-6-phosphatase-like isoform X1 [K01084; EC 3.1.3.9]
120057860: glucose-6-phosphatase 2-like [K01084; EC 3.1.3.9]
120017655: phosphatidylinositol 3,4,5-trisphosphate 3-phosphatase and dual-specificity protein phosphatase PTEN-like isoform X1 [K01110; EC 3.1.3.16, 3.1.3.48, 3.1.3.67]
120030036: phosphatidylinositol 3,4,5-trisphosphate 3-phosphatase and dual-specificity protein phosphatase PTEN-like isoform X1 [K01110; EC 3.1.3.16, 3.1.3.48, 3.1.3.67]
120046138: phosphatidylinositol 3,4,5-trisphosphate 3-phosphatase and dual-specificity protein phosphatase PTEN isoform X1 [K01110; EC 3.1.3.16, 3.1.3.48, 3.1.3.67]
120046560: phosphatidylinositol 3,4,5-trisphosphate 3-phosphatase and dual-specificity protein phosphatase PTEN-like isoform X1 [K01110; EC 3.1.3.16, 3.1.3.48, 3.1.3.67]
120028089: phosphoenolpyruvate carboxykinase, cytosolic [GTP]-like isoform X1 [K01596; EC 4.1.1.32]
120051050: phosphoenolpyruvate carboxykinase, cytosolic [GTP]-like [K01596; EC 4.1.1.32]
pck1 (120064490): phosphoenolpyruvate carboxykinase, cytosolic [GTP] [K01596; EC 4.1.1.32]
120025645: cyclin-dependent kinase 2-like [K02206; EC 2.7.11.22]
120065256: cyclin-dependent kinase 2 [K02206; EC 2.7.11.22]
120020037: phosphatidylinositol 3-kinase regulatory subunit gamma-like [K02649]
120020698: phosphatidylinositol 3-kinase regulatory subunit gamma-like [K02649]
120020967: phosphatidylinositol 3-kinase regulatory subunit alpha-like isoform X1 [K02649]
120025946: phosphatidylinositol 3-kinase regulatory subunit alpha isoform X1 [K02649]
120045060: phosphatidylinositol 3-kinase regulatory subunit alpha-like [K02649]
pik3r3b (120052671): phosphoinositide-3-kinase, regulatory subunit 3b (gamma) isoform X1 [K02649]
120053720: phosphatidylinositol 3-kinase regulatory subunit gamma-like [K02649]
120055170: phosphatidylinositol 3-kinase regulatory subunit beta-like [K02649]
120055801: phosphatidylinositol 3-kinase regulatory subunit gamma-like [K02649]
120056045: phosphatidylinositol 3-kinase regulatory subunit gamma-like isoform X1 [K02649]
120054020: GTPase HRas-like [K02833]
120066370: GTPase HRas [K02833]
120032369: son of sevenless homolog 1-like isoform X1 [K03099]
sos2 (120060118): son of sevenless homolog 2 [K03099]
120065085: son of sevenless homolog 1-like [K03099]
120065276: catalase-like [K03781; EC 1.11.1.6]
cat (120066031): catalase [K03781; EC 1.11.1.6]
skp2 (120025561): S-phase kinase-associated protein 2 [K03875]
120044230: S-phase kinase-associated protein 2-like [K03875]
120053706: sphingosine 1-phosphate receptor 1-like [K04288]
120054658: sphingosine 1-phosphate receptor 1 [K04288]
120053396: sphingosine 1-phosphate receptor 4-like [K04293]
120054434: sphingosine 1-phosphate receptor 4-like [K04293]
120061877: pro-epidermal growth factor-like [K04357]
120020248: epidermal growth factor receptor-like isoform X1 [K04361; EC 2.7.10.1]
120028154: melanoma receptor tyrosine-protein kinase-like [K04361; EC 2.7.10.1]
120051015: melanoma receptor tyrosine-protein kinase-like [K04361; EC 2.7.10.1]
120055996: epidermal growth factor receptor-like [K04361; EC 2.7.10.1]
120032581: growth factor receptor-bound protein 2-like [K04364]
120033929: growth factor receptor-bound protein 2 [K04364]
120039012: growth factor receptor-bound protein 2-like isoform X1 [K04364]
120066644: growth factor receptor-bound protein 2-like [K04364]
braf (120050158): serine/threonine-protein kinase B-raf [K04365; EC 2.7.11.1]
raf1a (120059498): raf-1 proto-oncogene, serine/threonine kinase a isoform X1 [K04366; EC 2.7.11.1]
120061320: RAF proto-oncogene serine/threonine-protein kinase-like [K04366; EC 2.7.11.1]
120042460: dual specificity mitogen-activated protein kinase kinase 1-like [K04368; EC 2.7.12.2]
120020580: dual specificity mitogen-activated protein kinase kinase 2-like [K04369; EC 2.7.12.2]
120052438: dual specificity mitogen-activated protein kinase kinase 2-like isoform X1 [K04369; EC 2.7.12.2]
120054777: dual specificity mitogen-activated protein kinase kinase 2 [K04369; EC 2.7.12.2]
map2k2b (120056021): dual specificity mitogen-activated protein kinase kinase 2b [K04369; EC 2.7.12.2]
120033084: mitogen-activated protein kinase 1-like [K04371; EC 2.7.11.24]
120037194: mitogen-activated protein kinase 1-like [K04371; EC 2.7.11.24]
120042809: mitogen-activated protein kinase 1-like [K04371; EC 2.7.11.24]
120052722: mitogen-activated protein kinase 1-like [K04371; EC 2.7.11.24]
120022652: TGF-beta receptor type-2-like [K04388; EC 2.7.11.30]
120027347: TGF-beta receptor type-2-like isoform X1 [K04388; EC 2.7.11.30]
tgfbr2l (120057931): TGF-beta receptor type-2 [K04388; EC 2.7.11.30]
120063757: TGF-beta receptor type-2-like [K04388; EC 2.7.11.30]
120046999: CD40 ligand-like [K04389]
faslg (120051847): tumor necrosis factor ligand superfamily member 6 [K04389]
120054895: tumor necrosis factor ligand superfamily member 6-like [K04389]
120062108: CD40 ligand-like [K04389]
120020508: growth arrest and DNA damage-inducible protein GADD45 alpha-like [K04402]
120021704: growth arrest and DNA damage-inducible protein GADD45 gamma-like [K04402]
120021736: growth arrest and DNA damage-inducible protein GADD45 gamma-like [K04402]
120025527: growth arrest and DNA damage-inducible protein GADD45 gamma-like [K04402]
120026357: growth arrest and DNA damage-inducible protein GADD45 gamma-like [K04402]
120042825: growth arrest and DNA damage-inducible protein GADD45 gamma-like [K04402]
120051883: growth arrest and DNA damage-inducible protein GADD45 alpha-like [K04402]
120053376: growth arrest and DNA damage-inducible protein GADD45 beta-like [K04402]
120054420: growth arrest and DNA damage-inducible protein GADD45 beta-like [K04402]
gadd45ab (120054544): growth arrest and DNA-damage-inducible, alpha, b [K04402]
gadd45aa (120055494): growth arrest and DNA-damage-inducible, alpha, a [K04402]
120062802: growth arrest and DNA damage-inducible protein GADD45 gamma-like [K04402]
120064966: serine/threonine-protein kinase 4-like [K04411]
120017495: mitogen-activated protein kinase 8-like isoform X1 [K04440; EC 2.7.11.24]
120017496: mitogen-activated protein kinase 8-like [K04440; EC 2.7.11.24]
120021529: mitogen-activated protein kinase 9-like isoform X1 [K04440; EC 2.7.11.24]
120025947: mitogen-activated protein kinase 10 isoform X1 [K04440; EC 2.7.11.24]
120030103: mitogen-activated protein kinase 8-like isoform X1 [K04440; EC 2.7.11.24]
mapk10 (120044174): mitogen-activated protein kinase 10 isoform X1 [K04440; EC 2.7.11.24]
120046176: mitogen-activated protein kinase 8 isoform X1 [K04440; EC 2.7.11.24]
120046442: mitogen-activated protein kinase 8-like isoform X1 [K04440; EC 2.7.11.24]
120048203: mitogen-activated protein kinase 9-like isoform X1 [K04440; EC 2.7.11.24]
120031745: mitogen-activated protein kinase 12-like isoform X1 [K04441; EC 2.7.11.24]
120031746: mitogen-activated protein kinase 11-like [K04441; EC 2.7.11.24]
120049930: mitogen-activated protein kinase 12-like [K04441; EC 2.7.11.24]
120049931: mitogen-activated protein kinase 11-like [K04441; EC 2.7.11.24]
mapk12a (120054081): mitogen-activated protein kinase 12 isoform X1 [K04441; EC 2.7.11.24]
120057678: mitogen-activated protein kinase 14A-like isoform X1 [K04441; EC 2.7.11.24]
120058796: mitogen-activated protein kinase 14A-like [K04441; EC 2.7.11.24]
120059107: mitogen-activated protein kinase 14A-like isoform X1 [K04441; EC 2.7.11.24]
mapk13 (120059400): mitogen-activated protein kinase 13 [K04441; EC 2.7.11.24]
120060612: mitogen-activated protein kinase 12-like [K04441; EC 2.7.11.24]
120060986: mitogen-activated protein kinase 14A isoform X1 [K04441; EC 2.7.11.24]
120065006: mitogen-activated protein kinase 14A-like isoform X1 [K04441; EC 2.7.11.24]
120066420: mitogen-activated protein kinase 12-like isoform X1 [K04441; EC 2.7.11.24]
akt2 (120018091): RAC-beta serine/threonine-protein kinase isoform X1 [K04456; EC 2.7.11.1]
120019020: RAC-alpha serine/threonine-protein kinase-like isoform X1 [K04456; EC 2.7.11.1]
120021584: RAC-beta serine/threonine-protein kinase-like [K04456; EC 2.7.11.1]
120023179: RAC-alpha serine/threonine-protein kinase-like [K04456; EC 2.7.11.1]
120023915: RAC-alpha serine/threonine-protein kinase isoform X1 [K04456; EC 2.7.11.1]
120028361: RAC-beta serine/threonine-protein kinase [K04456; EC 2.7.11.1]
akt3a (120029418): RAC-gamma serine/threonine-protein kinase [K04456; EC 2.7.11.1]
120033010: RAC-gamma serine/threonine-protein kinase-like [K04456; EC 2.7.11.1]
120057353: RAC-beta serine/threonine-protein kinase-like [K04456; EC 2.7.11.1]
120060247: RAC-alpha serine/threonine-protein kinase [K04456; EC 2.7.11.1]
120065545: RAC-gamma serine/threonine-protein kinase [K04456; EC 2.7.11.1]
120029505: inhibitor of nuclear factor kappa-B kinase subunit alpha-like isoform X1 [K04467; EC 2.7.11.10]
120046219: inhibitor of nuclear factor kappa-B kinase subunit alpha-like [K04467; EC 2.7.11.10]
120046430: inhibitor of nuclear factor kappa-B kinase subunit alpha-like isoform X1 [K04467; EC 2.7.11.10]
120018106: serine/threonine-protein kinase NLK-like [K04468; EC 2.7.11.24]
nlk2 (120028227): serine/threonine-protein kinase NLK [K04468; EC 2.7.11.24]
120033006: serine/threonine-protein kinase NLK2-like [K04468; EC 2.7.11.24]
120052706: serine/threonine-protein kinase NLK2-like [K04468; EC 2.7.11.24]
crebbpa (120017575): CREB-binding protein isoform X1 [K04498; EC 2.3.1.48]
120029569: histone acetyltransferase p300-like [K04498; EC 2.3.1.48]
120034140: histone acetyltransferase p300-like [K04498; EC 2.3.1.48]
120037607: histone acetyltransferase p300-like [K04498; EC 2.3.1.48]
120041333: CREB-binding protein-like isoform X1 [K04498; EC 2.3.1.48]
120046778: histone acetyltransferase p300-like isoform X1 [K04498; EC 2.3.1.48]
120022602: mothers against decapentaplegic homolog 4-like isoform X1 [K04501]
120025700: mothers against decapentaplegic homolog 4 isoform X1 [K04501]
120027415: mothers against decapentaplegic homolog 4-like [K04501]
120031528: mothers against decapentaplegic homolog 4-like [K04501]
smad4b (120043826): LOW QUALITY PROTEIN: mothers against decapentaplegic homolog 4 [K04501]
120045007: mothers against decapentaplegic homolog 4-like isoform X1 [K04501]
120048474: mothers against decapentaplegic homolog 4-like isoform X1 [K04501]
120025309: G1/S-specific cyclin-D1-like [K04503]
120045999: G1/S-specific cyclin-D1 [K04503]
120054165: G1/S-specific cyclin-D1-like [K04503]
120066776: G1/S-specific cyclin-D1-like [K04503]
120044421: insulin [K04526]
120046921: LOW QUALITY PROTEIN: insulin-like [K04526]
120056420: insulin-like [K04526]
120062047: insulin-like [K04526]
120020095: insulin receptor-like [K04527; EC 2.7.10.1]
120052701: insulin receptor-like [K04527; EC 2.7.10.1]
insrb (120055081): insulin receptor b isoform X1 [K04527; EC 2.7.10.1]
120056144: insulin receptor-like isoform X1 [K04527; EC 2.7.10.1]
sod2 (120024531): superoxide dismutase [Mn], mitochondrial [K04564; EC 1.15.1.1]
120019327: metabotropic glutamate receptor 1-like [K04603]
120023657: metabotropic glutamate receptor 1-like [K04603]
120023924: metabotropic glutamate receptor 1-like [K04603]
120059949: metabotropic glutamate receptor 1-like [K04603]
120020326: TGF-beta receptor type-1-like [K04674; EC 2.7.11.30]
120028096: TGF-beta receptor type-1-like [K04674; EC 2.7.11.30]
tgfbr1b (120051069): TGF-beta receptor type-1b isoform X1 [K04674; EC 2.7.11.30]
120055556: TGF-beta receptor type-1-like [K04674; EC 2.7.11.30]
cdkn2 (120034979): cyclin-dependent kinase inhibitor 2B [K04685]
120028025: tumor necrosis factor ligand superfamily member 10-like isoform X1 [K04721]
120050939: tumor necrosis factor ligand superfamily member 10-like isoform X1 [K04721]
atm (120028560): serine-protein kinase ATM [K04728; EC 2.7.11.1]
120026456: interleukin-7 receptor subunit alpha-like isoform X1 [K05072]
120044993: interleukin-7 receptor subunit alpha-like [K05072]
120053452: insulin-like growth factor 1 receptor [K05087; EC 2.7.10.1]
igf1ra (120065838): insulin-like growth factor 1a receptor [K05087; EC 2.7.10.1]
120022750: interleukin 6 [K05405]
il6 (120041044): interleukin 6 [K05405]
120037215: interleukin-10-like [K05443]
il10 (120064680): interleukin-10 [K05443]
120031740: insulin-like growth factor I isoform X1 [K05459]
120049944: insulin-like growth factor I isoform X1 [K05459]
ccnb1 (120021267): G2/mitotic-specific cyclin-B1 [K05868]
120025032: G2/mitotic-specific cyclin-B1-like isoform X1 [K05868]
120026371: G2/mitotic-specific cyclin-B1-like isoform X1 [K05868]
120034442: 3-phosphoinositide-dependent protein kinase 1-like [K06276; EC 2.7.11.1]
120044548: 3-phosphoinositide-dependent protein kinase 1-like [K06276; EC 2.7.11.1]
pdpk1b (120046248): 3-phosphoinositide-dependent protein kinase 1 [K06276; EC 2.7.11.1]
120060883: 3-phosphoinositide-dependent protein kinase 1-like [K06276; EC 2.7.11.1]
cdkn2d (120032992): cyclin-dependent kinase inhibitor 2D [K06623]
120066154: cyclin-dependent kinase inhibitor 1B-like [K06624]
120025201: cyclin-dependent kinase inhibitor 1-like [K06625]
120031937: cyclin-dependent kinase inhibitor 1-like isoform X1 [K06625]
120049881: cyclin-dependent kinase inhibitor 1C-like isoform X1 [K06625]
mdm2 (120050142): E3 ubiquitin-protein ligase Mdm2 [K06643; EC 2.3.2.27]
120049809: insulin receptor substrate 2-B-like [K07187]
120051209: insulin receptor substrate 2-like [K07187]
120030423: solute carrier family 2, facilitated glucose transporter member 4-like [K07191]
120049224: solute carrier family 2, facilitated glucose transporter member 4-like [K07191]
120020934: 5'-AMP-activated protein kinase catalytic subunit alpha-1-like [K07198; EC 2.7.11.31]
120026489: 5'-AMP-activated protein kinase catalytic subunit alpha-1-like [K07198; EC 2.7.11.31]
prkaa2 (120052562): 5'-AMP-activated protein kinase catalytic subunit alpha-2 [K07198; EC 2.7.11.31]
120054507: 5'-AMP-activated protein kinase catalytic subunit alpha-2-like isoform X1 [K07198; EC 2.7.11.31]
120054351: 5'-AMP-activated protein kinase subunit beta-1-like [K07199]
120027752: 5'-AMP-activated protein kinase subunit gamma-1-like isoform X1 [K07200]
120033174: 5'-AMP-activated protein kinase subunit gamma-3-like [K07200]
ikbkb (120039020): inhibitor of nuclear factor kappa-B kinase subunit beta isoform X1 [K07209; EC 2.7.11.10]
120020158: serine/threonine-protein kinase STK11-like [K07298; EC 2.7.11.1]
120053185: serine/threonine-protein kinase STK11-like [K07298; EC 2.7.11.1]
120054759: serine/threonine-protein kinase STK11-like [K07298; EC 2.7.11.1]
120056015: serine/threonine-protein kinase STK11-like isoform X1 [K07298; EC 2.7.11.1]
zgc:55558 (120043786): zgc:55558 [K07827]
120054052: GTPase KRas isoform X1 [K07827]
kras (120066403): GTPase KRas isoform X1 [K07827]
120047715: ubiquitin-like protein ATG12 [K08336]
120047771: ubiquitin-like protein ATG12 [K08336]
120024728: gamma-aminobutyric acid receptor-associated protein-like 2 [K08341]
120030414: gamma-aminobutyric acid receptor-associated protein-like [K08341]
120031328: gamma-aminobutyric acid receptor-associated protein-like 1 [K08341]
120048698: gamma-aminobutyric acid receptor-associated protein-like 1 [K08341]
120049618: gamma-aminobutyric acid receptor-associated protein-like [K08341]
gabarapl2 (120053427): gamma-aminobutyric acid receptor-associated protein-like 2 [K08341]
120057363: gamma-aminobutyric acid receptor-associated protein [K08341]
araf (120041600): serine/threonine-protein kinase A-Raf [K08845; EC 2.7.11.1]
120063367: serine/threonine-protein kinase A-Raf-like isoform X1 [K08845; EC 2.7.11.1]
120026259: serine/threonine-protein kinase PLK2-like [K08861; EC 2.7.11.21]
120030497: serine/threonine-protein kinase PLK2-like isoform X1 [K08861; EC 2.7.11.21]
plk2b (120063322): serine/threonine-protein kinase PLK2b [K08861; EC 2.7.11.21]
120020363: serine/threonine-protein kinase PLK3-like isoform X1 [K08862; EC 2.7.11.21]
120055871: serine/threonine-protein kinase PLK3-like isoform X1 [K08862; EC 2.7.11.21]
120023837: serine/threonine-protein kinase PLK4-like [K08863; EC 2.7.11.21]
120060330: serine/threonine-protein kinase PLK4-like [K08863; EC 2.7.11.21]
120029827: casein kinase I-like [K08960; EC 2.7.11.1]
120033923: casein kinase I-like [K08960; EC 2.7.11.1]
120037868: casein kinase I [K08960; EC 2.7.11.1]
120045709: casein kinase I-like [K08960; EC 2.7.11.1]
120019121: forkhead box protein O3-like [K09408]
foxo3a (120023718): forkhead box protein O3a [K09408]
120024512: forkhead box protein O3-like [K09408]
120026511: cyclin-G2-like [K10146]
ccng2 (120044863): cyclin-G2 [K10146]
120055323: cyclin-G2-like [K10146]
120063105: cyclin-G2-like isoform X1 [K10146]
120032172: G1/S-specific cyclin-D2-like [K10151]
120034023: G1/S-specific cyclin-D2-like [K10151]
120042003: G1/S-specific cyclin-D2-like [K10151]
120044064: G1/S-specific cyclin-D2-like [K10151]
120049937: G1/S-specific cyclin-D2-like [K10151]
ccnd2a (120053511): G1/S-specific cyclin-D2a [K10151]
fbxo25 (120019053): F-box protein 25/32 [K10305]
fbxo32 (120040886): F-box protein 25/32 [K10305]
rag1 (120065910): V(D)J recombination-activating protein 1 [K10628; EC 2.3.2.27]
rag2 (120066379): recombination-activating protein 2 [K10988]
120017513: NAD-dependent protein deacetylase sirtuin-1-like [K11411; EC 2.3.1.286]
120046452: NAD-dependent protein deacetylase sirtuin-1-like isoform X1 [K11411; EC 2.3.1.286]
setd7 (120048113): histone-lysine N-methyltransferase SETD7 [K11431; EC 2.1.1.364]
120033404: protein arginine N-methyltransferase 1 isoform X1 [K11434; EC 2.1.1.319]
prmt1 (120052738): protein arginine N-methyltransferase 1 isoform X1 [K11434; EC 2.1.1.319]
120041646: ubiquitin carboxyl-terminal hydrolase 7 isoform X1 [K11838; EC 3.4.19.12]
120041668: ubiquitin carboxyl-terminal hydrolase 7 isoform X1 [K11838; EC 3.4.19.12]
120062347: forkhead box protein O4-like [K12358]
120022563: serine/threonine-protein kinase Sgk1-like [K13302; EC 2.7.11.1]
120027205: serine/threonine-protein kinase Sgk1-like [K13302; EC 2.7.11.1]
120030978: serine/threonine-protein kinase Sgk1-like [K13302; EC 2.7.11.1]
120048857: serine/threonine-protein kinase Sgk1-like [K13302; EC 2.7.11.1]
120059465: serine/threonine-protein kinase Sgk2-like [K13303; EC 2.7.11.1]
120061286: serine/threonine-protein kinase Sgk2-like [K13303; EC 2.7.11.1]
120065542: serine/threonine-protein kinase Sgk2-like [K13303; EC 2.7.11.1]
120027581: serine/threonine-protein kinase Sgk3-like isoform X1 [K13304; EC 2.7.11.1]
sgk3 (120050986): serine/threonine-protein kinase Sgk3 [K13304; EC 2.7.11.1]
120021386: transforming growth factor beta-1 proprotein isoform X1 [K13375]
tgfb1a (120028313): transforming growth factor, beta 1a [K13375]
120056617: transforming growth factor beta-1 proprotein-like isoform X1 [K13375]
120031484: transforming growth factor beta-2 proprotein-like [K13376]
tgfb5 (120047387): transforming growth factor beta-2 proprotein [K13376]
120047527: transforming growth factor beta-2 proprotein-like [K13376]
120062054: transforming growth factor beta-2 proprotein-like [K13376]
120019489: transforming growth factor beta-3 proprotein-like [K13377]
120023224: transforming growth factor beta-3 proprotein-like isoform X1 [K13377]
120040181: transforming growth factor beta-3 proprotein-like [K13377]
120060301: transforming growth factor beta-3 proprotein-like [K13377]
120017446: BCL2/adenovirus E1B 19 kDa protein-interacting protein 3-like isoform X1 [K15464]
120017664: BCL2/adenovirus E1B 19 kDa protein-interacting protein 3-like [K15464]
120025991: BCL2/adenovirus E1B 19 kDa protein-interacting protein 3-like [K15464]
120044211: BCL2/adenovirus E1B 19 kDa protein-interacting protein 3-like [K15464]
120020561: B-cell lymphoma 6 protein-like isoform X1 [K15618]
120055112: B-cell lymphoma 6 protein-like [K15618]
irs1 (120028247): insulin receptor substrate 1-B isoform X1 [K16172]
si:ch73-335l21.1 (120030427): insulin receptor substrate 1-B [K16172]
120043800: insulin receptor substrate 1-B-like [K16172]
120049688: insulin receptor substrate 1-B-like [K16172]
si:ch211-284e13.4 (120057482): insulin receptor substrate 1-B [K16172]
bcl2l11 (120017712): Bcl-2-like protein 11 [K16341]
120046607: Bcl-2-like protein 11 [K16341]
ccnp (120018972): cyclin N-terminal domain-containing protein 2 [K21770]
ccnb2 (120047174): G2/mitotic-specific cyclin-B2 [K21770]
120021530: G2/mitotic-specific cyclin-B3-like isoform X1 [K21771]
ccnb3 (120066596): G2/mitotic-specific cyclin-B3 [K21771]
120038266: mothers against decapentaplegic homolog 3-like [K23605]
smad3a (120049742): mothers against decapentaplegic homolog 3a [K23605]
